Organism: Sulfitobacter noctilucicola. Proteins placed by automatic annotation (unreviewed entries).

Sub-pathway: (R)-lactate from methylglyoxal
Step 2 of 2: hydroxyacylglutathione hydrolase (EC 3.1.2.6). Genes: gloB (GGR93_001178, A0A7W6M869)
  an S-(2-hydroxyacyl)glutathione + H2O = a 2-hydroxy carboxylate + glutathione + H(+) [RHEA:21864]

Pathway: methylglyoxal degradation (secondary metabolite metabolism) in Sulfitobacter noctilucicola.
